Organism: Mimulus guttatus
Source: MguttatusCyc enzyme list, placed on PMN pathways by enzyme name (computationally predicted pathway/genome database)

Reactions in order:
1. S-adenosyl-L-methionine + (E)-caffeoyl-CoA => H+ + feruloyl-CoA + S-adenosyl-L-homocysteine (EC 2.1.1.104)
   enzyme: caffeoyl-CoA O-methyltransferase, encoded by Migut.K00576, Migut.B00364, Migut.A00398, Migut.N01182
2. feruloyl-CoA + 2-oxoglutarate + dioxygen => 6'-hydroxyferuloyl-CoA + succinate + CO2 (EC 1.14.11)
   enzyme: 4-feruloyl 2-hydroxylase, encoded by Migut.N01864, Migut.N01863, Migut.H02431, Migut.N01866, Migut.N01865, Migut.F01105
3. 6'-hydroxyferuloyl-CoA => scopoletin + coenzyme A (spontaneous)

Genes (10): Migut.K00576, Migut.B00364, Migut.A00398, Migut.N01182, Migut.N01864, Migut.N01863, Migut.H02431, Migut.N01866, Migut.N01865, Migut.F01105

The pathway described above is: scopoletin biosynthesis

Identifier: PWY-6792
Pathway class: Coumarins Biosynthesis
Linked pathways: (E)-caffeoyl-CoA -> phenylpropanoid biosynthesis
Evidence in the reference record: experimental
References: PMID 18547395

Summary (from the reference record of this pathway):
Scopoletin (7-hydroxy-6-methoxy coumarin) is a hydroxycoumarin. It is found in a number of plant species including Arabidopsis, cassava, sweet potato, sunflower, cotton and tobacco [PMID 19004461, 18547395]. Scopoletin is thought to be involved in plant defense responses. In tobacco, accumulation of scopoletin was shown to strongly correlate with tobacco mosaic virus-induced localized acquired resistance [PMID 12060240]. Scopoletin was indicated to have many pharmacological effects as well, such as antidepressant [PMID 20599906], anti-arthritic [PMID 21078410], anti-gastro-esophageal inflammatory [PMID 21163341], potential in ameliorate insulin resistance [PMID 20886413], and potential in treatment of hypertriglyceridemia [PMID 17786283]. In addition, it was also shown to have antitermite activity [PMID 20563628]. The biosynthesis pathway leading to scopoletin in plants is still largely unclear. Genetic and biochemical evidence in Arabidopsis supports that, in this plant, scopoletin is derived from feruloyl-CoA, not ferulate [PMID 18547395] as previously thought. A 2-oxoglutarate-dependent dioxygenase is responsible for the ortho-hydroxylation of feruloyl-CoA, an important branch point from lignin biosynthesis. Ortho-hydroxylation of the feruloyl-CoA aromatic ring is followed by trans-cis isomerization of the side chain, and subsequent lactonization to close the ring and yield scopoletin. The mechanism of the E-Z isomerization step in the biosynthesis of coumarins varies between genera or even species, for being either light-dependent photoisomerization or light-independent enzyme catalyzed isomerization [PMID 19004461]. It is not clear what mechanism is involved in the above depicted scopoletin biosynthesis pathway in Arabidopsis.
